A KEGG organism pathway
Organism: Pipistrellus kuhlii (Kuhl's pipistrelle) (Eukaryotes > Animals > Mammals > Chiroptera)
Derived from the reference map by orthology, which does not show that the pathway is active here.

Reaction sequence 1
1. Dolichyl phosphate => N-Acetyl-D-glucosaminyldiphosphodolichol. UDP-N-acetyl-alpha-D-glucosamine + Dolichyl phosphate <=> UMP + N-Acetyl-D-glucosaminyldiphosphodolichol (R05969, EC 2.7.8.15). Catalysed by UDP-N-acetylglucosamine--dolichyl-phosphate N-acetylglucosaminephosphotransferase: DPAGT1 (118710607).
2. N-Acetyl-D-glucosaminyldiphosphodolichol => N,N'-Chitobiosyldiphosphodolichol. UDP-N-acetyl-D-glucosamine + N-Acetyl-D-glucosaminyldiphosphodolichol <=> UDP + N,N'-Chitobiosyldiphosphodolichol (R05970, EC 2.4.1.141). Catalysed by beta-1,4-N-acetylglucosaminyltransferase: ALG13 (118728149); beta-1,4-N-acetylglucosaminyltransferase: ALG14 (118727235).
3. N,N'-Chitobiosyldiphosphodolichol => (GlcNAc)2 (Man)1 (PP-Dol)1. GDP-D-mannose + N,N'-Chitobiosyldiphosphodolichol <=> GDP + G00003 (R05972, EC 2.4.1.142). Catalysed by beta-1,4-mannosyltransferase: ALG1 (118703590).
4. (GlcNAc)2 (Man)1 (PP-Dol)1 => (GlcNAc)2 (Man)2 (PP-Dol)1. GDP-D-mannose + G00003 <=> GDP + G00004 (R05973, EC 2.4.1.132). Catalysed by alpha-1,3/alpha-1,6-mannosyltransferase: ALG2 (118716262).
5. (GlcNAc)2 (Man)2 (PP-Dol)1 => (GlcNAc)2 (Man)3 (PP-Dol)1. GDP-D-mannose + G00004 <=> GDP + G00005 (R06238, EC 2.4.1.257). Catalysed by alpha-1,3/alpha-1,6-mannosyltransferase: ALG2.
6. (GlcNAc)2 (Man)3 (PP-Dol)1 => (GlcNAc)2 (Man)4 (PP-Dol)1. G00005 + GDP-D-mannose <=> G10526 + GDP (R06127, EC 2.4.1.131). Catalysed by alpha-1,2-mannosyltransferase: ALG11 (118729169).
7. (GlcNAc)2 (Man)4 (PP-Dol)1 => (GlcNAc)2 (Man)5 (PP-Dol)1. G10526 + GDP-D-mannose <=> G00006 + GDP (R06128, EC 2.4.1.131). Catalysed by alpha-1,2-mannosyltransferase: ALG11.
8. (GlcNAc)2 (Man)5 (PP-Dol)1 => (GlcNAc)2 (Man)6 (PP-Dol)1. Dolichyl phosphate D-mannose + G00006 <=> Dolichyl phosphate + G10595 (R06258, EC 2.4.1.258). Catalysed by alpha-1,3-mannosyltransferase: ALG3 (118724345).
9. (GlcNAc)2 (Man)6 (PP-Dol)1 => (GlcNAc)2 (Man)7 (PP-Dol)1. Dolichyl phosphate D-mannose + G10595 <=> Dolichyl phosphate + G10596 (R06259, EC 2.4.1.259). Catalysed by alpha-1,2-mannosyltransferase: ALG9 (118713301).
10. (GlcNAc)2 (Man)7 (PP-Dol)1 => (GlcNAc)2 (Man)8 (PP-Dol)1. Dolichyl phosphate D-mannose + G10596 <=> Dolichyl phosphate + G10597 (R06260, EC 2.4.1.260). Catalysed by alpha-1,6-mannosyltransferase: ALG12 (118714726).
11. (GlcNAc)2 (Man)8 (PP-Dol)1 => (GlcNAc)2 (Man)9 (PP-Dol)1. Dolichyl phosphate D-mannose + G10597 <=> Dolichyl phosphate + G00007 (R06261, EC 2.4.1.261). Catalysed by alpha-1,2-mannosyltransferase: ALG9.
12. From the substrate of step 1: Dolichyl phosphate => Dolichyl beta-D-glucosyl phosphate. UDP-glucose + Dolichyl phosphate <=> UDP + Dolichyl beta-D-glucosyl phosphate (R01005, EC 2.4.1.117). Catalysed by dolichyl-phosphate beta-glucosyltransferase: ALG5 (118728455).
13. Dolichyl beta-D-glucosyl phosphate + (GlcNAc)2 (Man)9 (PP-Dol)1 => (Glc)1 (GlcNAc)2 (Man)9 (PP-Dol)1. Dolichyl D-glucosyl phosphate + G00007 <=> Dolichyl phosphate + G10598 (R06262, EC 2.4.1.267). Catalysed by alpha-1,3-glucosyltransferase: ALG6 (118723794).
14. (Glc)1 (GlcNAc)2 (Man)9 (PP-Dol)1 => (Glc)2 (GlcNAc)2 (Man)9 (PP-Dol)1. Dolichyl D-glucosyl phosphate + G10598 <=> Dolichyl phosphate + G10599 (R06263, EC 2.4.1.265). Catalysed by alpha-1,3-glucosyltransferase: ALG8 (118712785).
15. (Glc)2 (GlcNAc)2 (Man)9 (PP-Dol)1 => (Glc)3 (GlcNAc)2 (Man)9 (PP-Dol)1. Dolichyl D-glucosyl phosphate + G10599 <=> Dolichyl phosphate + G00008 (R06264, EC 2.4.1.256). Catalysed by alpha-1,2-glucosyltransferase: 118729328.

Reaction sequence 2
1. (GlcNAc)3 (Man)5 (Asn)1 => (GlcNAc)3 (Man)3 (Asn)1. G00013 + 2 H2O <=> G00014 + 2 alpha-D-Mannose (R05984, EC 3.2.1.114). Catalysed by alpha-mannosidase II: MAN2A1 (118703963), MAN2A2 (118706308).
2. (GlcNAc)3 (Man)3 (Asn)1 => (GlcNAc)4 (Man)3 (Asn)1. UDP-N-acetyl-D-glucosamine + G00014 <=> UDP + G00015 (R05985, EC 2.4.1.143). Catalysed by alpha-1,6-mannosyl-glycoprotein beta-1,2-N-acetylglucosaminyltransferase: MGAT2 (118730077).
3. (GlcNAc)4 (Man)3 (Asn)1 => (GlcNAc)5 (Man)3 (Asn)1. UDP-N-acetyl-D-glucosamine + G00015 <=> UDP + G00019 (R05986, EC 2.4.1.144). Catalysed by beta-1,4-mannosyl-glycoprotein beta-1,4-N-acetylglucosaminyltransferase: MGAT3 (118728293).
4. From the product of step 2: (GlcNAc)4 (Man)3 (Asn)1 => (GlcNAc)5 (Man)3 (Asn)1. UDP-N-acetyl-D-glucosamine + G00015 <=> UDP + G00020 (R05987, EC 2.4.1.145). Catalysed by alpha-1,3-mannosylglycoprotein beta-1,4-N-acetylglucosaminyltransferase A/B: MGAT4D (118711069), MGAT4B (118725935), MGAT4A (118727993).
5. (GlcNAc)5 (Man)3 (Asn)1 => (GlcNAc)6 (Man)3 (Asn)1. UDP-N-acetyl-D-glucosamine + G00020 <=> UDP + G00021 (R05991, EC 2.4.1.155). Catalysed by alpha-1,3(6)-mannosylglycoprotein beta-1,6-N-acetyl-glucosaminyltransferase: MGAT5 (118709849); mannosyl alpha-1,6-glycoprotein beta-1,6-N-acetyl-glucosaminyltransferase, isozyme B: MGAT5B (118704584).
6. (GlcNAc)6 (Man)3 (Asn)1 => (GlcNAc)7 (Man)3 (Asn)1. UDP-N-acetyl-D-glucosamine + G00021 <=> UDP + G00022 (R05992, EC 2.4.1.201). Catalysed by alpha-1,3-mannosylglycoprotein beta-1,4-N-acetylglucosaminyltransferase C: MGAT4C (118729987).
7. From the product of step 2: (GlcNAc)4 (Man)3 (Asn)1 => Core fucose. GDP-L-fucose + G00015 <=> GDP + Core fucose (R05988, EC 2.4.1.68). Catalysed by glycoprotein 6-alpha-L-fucosyltransferase: FUT8 (118716590).
8. Core fucose => (Gal)2 (GlcNAc)4 (LFuc)1 (Man)3 (Asn)1. 2 UDP-D-galactose + Core fucose <=> 2 UDP + G00017 (R05989, EC 2.4.1.38). Catalysed by beta-1,4-galactosyltransferase 1: B4GALT1 (118716413); beta-1,4-galactosyltransferase 2: B4GALT2 (118722891); beta-1,4-galactosyltransferase 3: B4GALT3 (118716891).
9. (Gal)2 (GlcNAc)4 (LFuc)1 (Man)3 (Asn)1 => DS 3. 2 CMP-N-acetylneuraminate + G00017 <=> 2 CMP + DS 3 (R05990, EC 2.4.3.1). Catalysed by beta-galactoside alpha-2,6-sialyltransferase (sialyltransferase 1): ST6GAL1 (118722907).

Reaction sequence 3
1. (Glc)3 (GlcNAc)2 (Man)9 (Asn)1 => (Glc)2 (GlcNAc)2 (Man)9 (Asn)1. H2O + G00009 <=> beta-D-Glucose + G00171 (R05979, EC 3.2.1.106). Catalysed by mannosyl-oligosaccharide glucosidase: MOGS (118717563).
2. (Glc)2 (GlcNAc)2 (Man)9 (Asn)1 => (Glc)1 (GlcNAc)2 (Man)9 (Asn)1. H2O + G00171 <=> D-Glucose + G00010 (R05980, EC 3.2.1.207). Catalysed by mannosyl-oligosaccharide alpha-1,3-glucosidase: GANAB (118707221).
3. (Glc)1 (GlcNAc)2 (Man)9 (Asn)1 => (GlcNAc)2 (Man)9 (Asn)1. H2O + G00010 <=> D-Glucose + G00011 (R05981, EC 3.2.1.207). Catalysed by mannosyl-oligosaccharide alpha-1,3-glucosidase: GANAB.
4. (GlcNAc)2 (Man)9 (Asn)1 => (GlcNAc)2 (Man)8 (Asn)1. H2O + G00011 <=> D-Mannose + G10694 (R06722, EC 3.2.1.209). Catalysed by endoplasmic reticulum Man9GlcNAc2 1,2-alpha-mannosidase: MAN1B1 (118707019).
5. (GlcNAc)2 (Man)8 (Asn)1 => (GlcNAc)2 (Man)5 (Asn)1. G10694 + 3 H2O <=> G00012 + 3 D-Mannose (R12479, EC 3.2.1.113). Catalysed by mannosyl-oligosaccharide alpha-1,2-mannosidase: MAN1A1 (118705058), MAN1C1 (118724495), MAN1A2 (118727405).

Further reactions
  (Glc)3 (GlcNAc)2 (Man)9 (PP-Dol)1 + Protein asparagine => Dolichyl diphosphate + (Glc)3 (GlcNAc)2 (Man)9 (Asn)1. Protein asparagine + G00008 <=> Dolichyl diphosphate + G00009 (R05976, EC 2.4.99.18). Catalysed by dolichyl-diphosphooligosaccharide---protein glycosyltransferase subunit 4: OST4 (118717208), 118719102; dolichyl-diphosphooligosaccharide---protein glycosyltransferase: STT3B (118715434), STT3A (118725740); dolichyl-diphosphooligosaccharide---protein glycosyltransferase subunit 1 (ribophorin I): RPN1 (118708270); dolichyl-diphosphooligosaccharide---protein glycosyltransferase subunit 2 (ribophorin II): RPN2 (118707581); dolichyl-diphosphooligosaccharide---protein glycosyltransferase subunit DAD1/OST2: DAD1 (118724877); dolichyl-diphosphooligosaccharide---protein glycosyltransferase subunit DDOST/WBP1: DDOST (118722391); dolichyl-diphosphooligosaccharide---protein glycosyltransferase subunit MAGT1/TUSC3: MAGT1 (118719977), TUSC3 (118729887); oligosaccharyltransferase complex subunit OSTC: OSTC (118702888); transmembrane protein 258: TMEM258 (118707267); dolichyl-diphosphooligosaccharide--protein glycosyltransferase subunit KCP2: KRTCAP2 (118721640).
  Dolichol => Dolichyl phosphate. CTP + Dolichol <=> CDP + Dolichyl phosphate (R01018, EC 2.7.1.108). Catalysed by dolichol kinase: DOLK (118706694).
  GDP-mannose + Dolichyl phosphate => Dolichyl phosphate D-mannose. GDP-mannose + Dolichyl phosphate <=> GDP + Dolichyl phosphate D-mannose (R01009, EC 2.4.1.83). Catalysed by dolichol-phosphate mannosyltransferase: DPM1 (118708160), 118713386; dolichol phosphate-mannose biosynthesis regulatory protein: DPM2 (118706636); dolichol-phosphate mannosyltransferase subunit 3: DPM3 (118721641).
  (GlcNAc)2 (Man)5 (Asn)1 => (GlcNAc)3 (Man)5 (Asn)1. UDP-N-acetyl-D-glucosamine + G00012 <=> UDP + G00013 (R05983, EC 2.4.1.101). Catalysed by alpha-1,3-mannosyl-glycoprotein beta-1,2-N-acetylglucosaminyltransferase: MGAT1 (118725938).
  Dolichyl diphosphate => Dolichyl phosphate. Dolichyl diphosphate + H2O <=> Dolichyl phosphate + Orthophosphate (R01004, EC 3.6.1.43). Catalysed by dolichyldiphosphatase: DOLPP1 (118706706).
  Polyprenol => Dolichol. Dolichol + NADP+ <=> Polyprenol + NADPH + H+ (R12299, EC 1.3.1.94). Catalysed by 3-oxo-5-alpha-steroid 4-dehydrogenase 3 / polyprenol reductase: SRD5A3 (118706564).
  ditrans,polycis-Polyprenal => Dolichal. Dolichal + NADP+ <=> ditrans,polycis-Polyprenal + NADPH + H+ (R13444, EC 1.3.1.94). Catalysed by 3-oxo-5-alpha-steroid 4-dehydrogenase 3 / polyprenol reductase: SRD5A3.

Interactions and regulation (reference wiring, genes placed by orthology)
  Key: -> activation, -| inhibition, => induced expression, =| repressed expression, --- binding, -+- dissociation, ..> indirect effect, -/- lost interaction, ... state change.
  MAN1B1 is linked to MAN1A1/MAN1C1/MAN1A2 (relation type not given)
  MAN1A1/MAN1C1/MAN1A2 is linked to MGAT1 (relation type not given)

Other genes on the map
  ST6GAL2 (118724274): beta-galactoside alpha-2,6-sialyltransferase 2 [K00779; EC 2.4.3.1]

This pathway is N-Glycan biosynthesis - Pipistrellus kuhlii (Kuhl's pipistrelle).
KEGG pathway pkl00510
Class: Metabolism > Glycan biosynthesis and metabolism

Modules complete in this genome
  N-glycan precursor biosynthesis (M00055)
  N-glycosylation by oligosaccharyltransferase (M00072)
  N-glycan precursor trimming (M00073)
  N-glycan biosynthesis, complex type (M00075)
